Organism: Panacibacter ginsenosidivorans. Proteins placed by automatic annotation (unreviewed entries).

Sub-pathway: sn-glycerol 3-phosphate from glycerol
Step 1 of 1: glycerol kinase (EC 2.7.1.30). Genes: glpK (FRZ67_11000, A0A5B8VBZ9)
  glycerol + ATP = sn-glycerol 3-phosphate + ADP + H(+) [RHEA:21644]

Pathway: glycerol degradation via glycerol kinase pathway (polyol metabolism) in Panacibacter ginsenosidivorans.
